MapMan bin: Protein biosynthesis > ribosome biogenesis > large ribosomal subunit (LSU) > LSU proteome > component RPL38
Species: Erigeron canadensis
Database: MapMan bin assignment (PLAZA 5.0)
Identifier: 17.1.2.1.41
Parent bin: Protein biosynthesis > ribosome biogenesis > large ribosomal subunit (LSU) > LSU proteome

Genes assigned to this bin (2):
- ECA240G0894
- ECA246G4066
